Phosphatidylcholine biosynthesis in Zymoseptoria tritici IPO323

Class: Phospholipid metabolism. Proteins placed by automatic annotation (unreviewed entries).

Member: phosphatidylethanolamine N-methyltransferase (EC 2.1.1.17). Genes: MYCGRDRAFT_75665 (F9XIY5)
  a 1,2-diacyl-sn-glycero-3-phosphoethanolamine + S-adenosyl-L-methionine = a 1,2-diacyl-sn-glycero-3-phospho-N-methylethanolamine + S-adenosyl-L-homocysteine + H(+) [RHEA:11164]
Member: phosphatidyl-N-methylethanolamine N-methyltransferase (EC 2.1.1.71). Genes: MYCGRDRAFT_66684 (F9X193)
  a 1,2-diacyl-sn-glycero-3-phospho-N-methylethanolamine + S-adenosyl-L-methionine = a 1,2-diacyl-sn-glycero-3-phospho-N,N-dimethylethanolamine + S-adenosyl-L-homocysteine + H(+) [RHEA:32735]
  a 1,2-diacyl-sn-glycero-3-phospho-N,N-dimethylethanolamine + S-adenosyl-L-methionine = a 1,2-diacyl-sn-glycero-3-phosphocholine + S-adenosyl-L-homocysteine + H(+) [RHEA:32739]
